L-threonine biosynthesis in Methylococcus capsulatus str. Bath

Class: Amino-acid biosynthesis. Proteins placed by automatic annotation (unreviewed entries).

Sub-pathway: L-threonine from L-aspartate
Step 1 of 5: aspartate kinase (EC 2.7.2.4). Genes: MCA0390 (Q60BS5)
  L-aspartate + ATP = 4-phospho-L-aspartate + ADP [RHEA:23776]
Step 2 of 5: aspartate-semialdehyde dehydrogenase (EC 1.2.1.11). Genes: asd (MCA2062, Q606F5)
  L-aspartate 4-semialdehyde + phosphate + NADP(+) = 4-phospho-L-aspartate + NADPH + H(+) [RHEA:24284]
Step 3 of 5: homoserine dehydrogenase (EC 1.1.1.3). Genes: hom (MCA0597, Q60B83)
  L-homoserine + NAD(+) = L-aspartate 4-semialdehyde + NADH + H(+) [RHEA:15757]
Step 5 of 5: threonine synthase (EC 4.2.3.1). Genes: thrC (MCA0596, Q60B84)
  O-phospho-L-homoserine + H2O = L-threonine + phosphate [RHEA:10840]
